Escherichia coli S43
====================

Carbohydrate-active enzymes of this genome, by CAZy family (locus or protein name [GenBank protein]).
Taxonomy ID: 562
Lineage: cellular organisms; Bacteria; Pseudomonadati; Pseudomonadota; Gammaproteobacteria; Enterobacterales; Enterobacteriaceae; Escherichia
Glycoside Hydrolases (GH) in 47 proteins; GlycosylTransferases (GT) in 39 proteins; Carbohydrate Esterases (CE) in 6 proteins; Carbohydrate-Binding Modules (CBM) in 9 proteins

GH1
  RG71_14425 [APL78163.1]
  RG71_08935 [APL75158.1]
  RG71_13460 [APL78156.1]
GH2
  RG71_20245 [APL77231.1]
  RG71_12525 (EbgA) [APL75830.1]
  RG71_03200 (LacZ) [APL74138.1]
GH3
  RG71_17440 [APL76721.1]
  RG71_22695 [APL77678.1]
GH4
  RG71_09135 (fragment) [APL75196.1]
  RG71_06840 [APL74792.1]
  RG71_19635 [APL77119.1]
GH8
  RG71_10170 [APL78126.1]
GH13
  RG71_21695 [APL77498.1]
  RG71_06200 [APL74674.1]
  RG71_18485 [APL76906.1]
  RG71_09940 (MalS) [APL75349.1]
GH23
  RG71_15130 [APL76294.1]
  RG71_05530 [APL74550.1]
  RG71_22340 (EmtA) [APL77612.1]
  RG71_13135 (MltC) [APL75942.1]
GH23+CBM50+CBM50
  RG71_04395 (MltD) [APL74342.1]
GH24
  RG71_03545 [APL74202.1]
  RG71_20505 [APL77280.1]
GH25
  RG71_17595 [APL76750.1]
GH31
  RG71_08140 [APL75025.1]
  RG71_09400 [APL75246.1]
GH32
  RG71_17255 [APL76693.1]
  RG71_17265 [APL76695.1]
GH37
  RG71_22320 (TreA) [APL77609.1]
  RG71_10235 (TreF) [APL75401.1]
GH38
  RG71_01380 [APL73805.1]
GH63
  RG71_12505 [APL75826.1]
GH65
  RG71_21660 [APL77491.1]
GH73
  RG71_09945 [APL75350.1]
  RG71_22825 (FlgJ) [APL77703.1]
GH77
  RG71_10785 (MalQ) [APL75506.1]
GH102
  RG71_13955 (MltA) [APL76090.1]
GH103
  RG71_14500 [APL76193.1]
GH186
  RG71_22990 (MdoG) [APL77735.1]
  RG71_21280 (MdoD) [APL77418.1]
GHnc
  RG71_13740 (fragment) [APL76049.1]
  RG71_22745 [APL77688.1]
GT2
  RG71_10160 (BcsA) [APL75390.1]
  RG71_09700 [APL75302.1]
  RG71_03120 [APL74124.1]
  RG71_22985 [APL78234.1]
  RG71_23130 [APL77758.1]
  RG71_17805 [APL76792.1]
  RG71_17785 [APL76788.1]
  RG71_16580 [APL76565.1]
  RG71_17905 [APL76810.1]
GT4
  RG71_09635 [APL75289.1]
  RG71_17860 [APL76803.1]
  RG71_17890 [APL76808.1]
  RG71_09660 [APL75294.1]
  RG71_17830 [APL76797.1]
GT5
  RG71_10710 (GlgA) [APL75492.1]
GT8
  RG71_09645 [APL75291.1]
  RG71_09655 [APL75293.1]
GT9
  RG71_09670 [APL75296.1]
  RG71_09630 [APL75288.1]
  RG71_09675 [APL75297.1]
GT19
  RG71_04545 (LpxB) [APL74366.1]
GT20
  RG71_18780 [APL76960.1]
GT26
  RG71_08570 [APL75095.1]
GT28
  RG71_05010 (MurG) [APL74453.1]
GT30
  RG71_09625 [APL75287.1]
GT35
  RG71_10780 [APL75505.1]
  RG71_10715 [APL75493.1]
GT51
  RG71_04705 (MrcB) [APL74398.1]
  RG71_10890 (MrcA) [APL75526.1]
  RG71_11865 (MtgA) [APL75707.1]
  RG71_15325 [APL76331.1]
GT56
  RG71_08580 [APL75097.1]
GT83
  RG71_16565 (ArnT) [APL76562.1]
GT119
  RG71_01865 [APL73890.1]
  RG71_05015 [APL74454.1]
GT120
  RG71_08575 [APL75096.1]
GT121
  RG71_09665 [APL75295.1]
GT124
  RG71_17895 [APL76809.1]
GTnc
  RG71_17795 [APL76790.1]
CE4+GH153
  RG71_23125 (PgaB) [APL77757.1]
CE8
  RG71_01160 [APL73769.1]
CE9
  RG71_01675 (NagA) [APL73859.1]
  RG71_12235 [APL75775.1]
CE11
  RG71_04980 (LpxC) [APL74447.1]
CEnc
  RG71_06040 [APL74643.1]
CBM5+CBM5+CBM5+CBM5+CBM5+GH18
  RG71_11185 [APL75584.1]
CBM34+GH13
  RG71_02930 [APL74090.1]
CBM48+GH13
  RG71_10695 [APL75489.1]
  RG71_10700 [APL75490.1]
CBM50
  RG71_14680 [APL76224.1]
  RG71_14285 (NlpD) [APL76154.1]
  RG71_13645 [APL76038.1]
  RG71_18970 [APL76996.1]